Organism: Chara braunii
Source: MapMan bin assignment (PLAZA 5.0)

Genes assigned to this bin (1):
- CBR_g50890

MapMan bin: Cell cycle organisation > mitosis and meiosis > metaphase to anaphase transition > Anaphase-Promoting Complex/Cyclosome (APC/C)-dependent ubiquitination > APC/C E3 ubiquitin protein ligase complex > platform subcomplex > component APC4
Identifier: 13.3.3.1.1.1.2
Parent bin: Cell cycle organisation > mitosis and meiosis > metaphase to anaphase transition > Anaphase-Promoting Complex/Cyclosome (APC/C)-dependent ubiquitination > APC/C E3 ubiquitin protein ligase complex > platform subcomplex
